Peptidoglycan recycling in Micromonospora rifamycinica

Class: Cell wall biogenesis. Proteins placed by automatic annotation (unreviewed entries).

Member: anhydro-N-acetylmuramic acid kinase (EC 2.7.1.170). Genes: anmK (GA0070623_2078, A0A1C5I4B2)
  1,6-anhydro-N-acetyl-beta-muramate + ATP + H2O = N-acetyl-D-muramate 6-phosphate + ADP + H(+) [RHEA:24952]
